A KEGG organism pathway
Organism: Segatella oris (Prokaryotes > Bacteria > Bacteroidota > Segatella)
Projected from a reference pathway through KEGG orthologs, so not all of it need apply to this organism.

[Genes]
- recJ (NCTC13071_01057): Single-stranded-DNA-specific exonuclease recJ [K07462; EC 3.1.-.-]
- ssb (NCTC13071_01051): Helix-destabilizing protein [K03111]
- recF (NCTC13071_02032): DNA replication and repair protein recF [K03629]
- recO (NCTC13071_02587): Recombination protein O [K03584]
- recR (NCTC13071_01296): Recombination protein RecR [K06187]
- recA (NCTC13071_00913): Recombinase A [K03553]
- polA (NCTC13071_00516): DNA polymerase I [K02335; EC 2.7.7.7]
- ruvA (NCTC13071_00041): Holliday junction ATP-dependent DNA helicase RuvA [K03550]
- ruvB (NCTC13071_00422): Holliday junction ATP-dependent DNA helicase RuvB [K03551; EC 5.6.2.4]
- ruvC (NCTC13071_01116): Crossover junction endodeoxyribonuclease RuvC [K01159; EC 3.1.21.10]
- NCTC13071_00741: Divergent AAA domain [K03655; EC 5.6.2.4]
- recG (NCTC13071_00972): ATP-dependent DNA helicase recG [K03655; EC 5.6.2.4]
- dnaE (NCTC13071_02290): DNA polymerase III subunit alpha [K02337; EC 2.7.7.7]
- dnaN (NCTC13071_01804): DNA polymerase III subunit beta [K02338; EC 2.7.7.7]
- dnaX (NCTC13071_00320): DNA polymerase III subunit tau [K02343; EC 2.7.7.7]
- NCTC13071_02751: DNA polymerase III subunit delta [K02340; EC 2.7.7.7]
- NCTC13071_02273: DNA polymerase III subunit delta' [K02341; EC 2.7.7.7]
- dinG (NCTC13071_00643): Probable ATP-dependent helicase dinG homolog [K02342; EC 2.7.7.7]
- polC (NCTC13071_01805): DNA polymerase III polC-type [K02342; EC 2.7.7.7]
- priA (NCTC13071_02490): Primosomal protein N' [K04066; EC 5.6.2.4]

The pathway described above: Homologous recombination - Segatella oris
KEGG pathway poc03440
Class: Genetic Information Processing > Replication and repair
